A KEGG organism pathway
Organism: Papilio machaon (common yellow swallowtail) (Eukaryotes > Animals > Insects > Lepidoptera)
Derived from the reference map by orthology, which does not show that the pathway is active here.

Reaction sequence 1 (genes listed for only part of it):
1) Heparan sulfate <=> (GlcA)2 (GlcN)1 (GlcNAc)1 (LIdoA)1 (S)4. Heparan sulfate + H2O <=> Heparan sulfate + G13034 (R07811, EC 3.2.1.166). Catalysed by heparanase: Hepa (106717291).
2) (GlcA)2 (GlcN)1 (GlcNAc)1 (LIdoA)1 (S)4 => (GlcA)2 (GlcN)1 (GlcNAc)1 (LIdoA)1 (S)3. G13034 + H2O <=> G13035 + Sulfate (R07812, EC 3.1.6.13). Catalysed by iduronate 2-sulfatase: Ids (106715653).
3) (GlcA)2 (GlcN)1 (GlcNAc)1 (LIdoA)1 (S)3 => (GlcA)2 (GlcN)1 (GlcNAc)1 (S)3. Reaction R07813. No gene is listed for this step.
4) (GlcA)2 (GlcN)1 (GlcNAc)1 (S)3 => (GlcA)2 (GlcN)1 (GlcNAc)1 (S)2. G13036 + H2O <=> G13037 + Sulfate (R07814, EC 3.10.1.1). Catalysed by N-sulfoglucosamine sulfohydrolase: Sgsh (106721422).
5) (GlcA)2 (GlcN)1 (GlcNAc)1 (S)2 => (GlcA)2 (GlcNAc)2 (S)2. Acetyl-CoA + G13037 <=> CoA + G13038 (R07815, EC 2.3.1.78). Catalysed by heparan-alpha-glucosaminide N-acetyltransferase: Hgsnat (106715697), 106718677.
6) (GlcA)2 (GlcNAc)2 (S)2 => (GlcA)2 (GlcNAc)1 (S)2. G13038 + H2O <=> G13039 + N-Acetyl-D-glucosamine (R07816, EC 3.2.1.50). Catalysed by alpha-N-acetylglucosaminidase: Naglu (106712551).
7) (GlcA)2 (GlcNAc)1 (S)2 => (GlcA)2 (GlcNAc)1 (S)1. Reaction R07817. No gene is listed for this step.
8) (GlcA)2 (GlcNAc)1 (S)1 => (GlcA)1 (GlcNAc)1 (S)1. G13040 + H2O <=> G09660 + D-Glucuronate (R07818, EC 3.2.1.31). Catalysed by beta-glucuronidase: 106717805.
9) (GlcA)1 (GlcNAc)1 (S)1 => (GlcA)1 (GlcNAc)1. G09660 + H2O <=> G02632 + Sulfate (R07819, EC 3.1.6.14). Catalysed by N-acetylglucosamine-6-sulfatase: 106714537.

Reaction sequence 2 (genes listed for only part of it):
1) Dermatan sulfate => (GalNAc)2 (GlcA)1 (LIdoA)1 (S)3. Reaction R07820. No gene is listed for this step.
2) (GalNAc)2 (GlcA)1 (LIdoA)1 (S)3 => (GalNAc)2 (GlcA)1 (LIdoA)1 (S)2. G13041 + H2O <=> G13042 + Sulfate (R07821, EC 3.1.6.13). Catalysed by iduronate 2-sulfatase: Ids.
3) (GalNAc)2 (GlcA)1 (LIdoA)1 (S)2 => (GalNAc)2 (GlcA)1 (S)2. Reaction R07822. No gene is listed for this step.
4) (GalNAc)2 (GlcA)1 (S)2 => (GalNAc)2 (GlcA)1 (S)1. G12336 + H2O <=> G13043 + Sulfate (R07823, EC 3.1.6.12). Catalysed by arylsulfatase B: 106709565, 106717721, 106718139.
5) (GalNAc)2 (GlcA)1 (S)1 => DWA-2. G13043 + H2O <=> DWA-2 + N-Acetylgalactosamine (R07824, EC 3.2.1.35). Catalysed by hyaluronoglucosaminidase: 106714963, 106716017.

Reaction sequence 3 (genes listed for only part of it):
1) Keratan sulfate => (Gal)2 (GlcNAc)2 (S)3. Reaction R07805. No gene is listed for this step.
2) (Gal)2 (GlcNAc)2 (S)3 => (Gal)2 (GlcNAc)2 (S)2. Reaction R07806. No gene is listed for this step.
3) (Gal)2 (GlcNAc)2 (S)2 => (Gal)1 (GlcNAc)2 (S)2. Reaction R07807. No gene is listed for this step.
4) (Gal)1 (GlcNAc)2 (S)2 => (Gal)1 (GlcNAc)2 (S)1. G13073 + H2O <=> G13074 + Sulfate (R07808, EC 3.1.6.14). Catalysed by N-acetylglucosamine-6-sulfatase: 106714537.
5) (Gal)1 (GlcNAc)2 (S)1 => (Gal)1 (GlcNAc)1 (S)1. G13074 + H2O <=> G01391 + N-Acetyl-D-glucosamine (R07809, EC 3.2.1.52). Catalysed by hexosaminidase: 106707501, 106715723, 106715762, Hexo1 (106715965), Hexo2 (106719101).
- Alternative to steps 4-5: (Gal)1 (GlcNAc)2 (S)2 => (Gal)1 (GlcNAc)1 (S)1. G13073 + H2O <=> G01391 + N-Acetyl-D-glucosamine 6-sulfate (R07810, EC 3.2.1.52). Catalysed by hexosaminidase: 106707501, 106715723, 106715762, Hexo1, Hexo2.

Further reactions:
- (GalNAc)2 (GlcA)1 (S)2 => DWA-2. G12336 + H2O <=> DWA-2 + N-Acetylgalactosamine 4-sulfate (R07825, EC 3.2.1.35). Catalysed by hyaluronoglucosaminidase: 106714963, 106716017.
- Hyaluronic acid => (GlcA)2 (GlcNAc)2. Hyaluronic acid + H2O <=> Hyaluronic acid + G00526 (R10905, EC 3.2.1.35). Catalysed by hyaluronoglucosaminidase: 106714963, 106716017.
- (GlcA)2 (GlcNAc)2 => (GlcA)1 (GlcNAc)2. G00526 + H2O <=> G00711 + D-Glucuronate (R10830, EC 3.2.1.31). Catalysed by beta-glucuronidase: 106717805.

Name of this pathway: Glycosaminoglycan degradation - Papilio machaon (common yellow swallowtail)
KEGG pathway pmac00531
Class: Metabolism > Glycan biosynthesis and metabolism
